A KEGG organism pathway
Organism: Photobacterium sp. CCB-ST2H9 (Prokaryotes > Bacteria > other Gammaproteobacteria > Photobacterium)
Genes are placed on KEGG's reference pathway by orthology. The organism may not use every step.
Only part of this genome's gene assignments is listed here.

Genes:
wecA (L4174_012035): UDP-GlcNAc:undecaprenyl-phosphate/decaprenyl-phosphate GlcNAc-1-phosphate transferase [K02851; EC 2.7.8.33, 2.7.8.35]
wecA (L4174_012045): UDP-GlcNAc:undecaprenyl-phosphate/decaprenyl-phosphate GlcNAc-1-phosphate transferase [K02851; EC 2.7.8.33, 2.7.8.35]

The pathway described above: O-Antigen repeat unit biosynthesis - Photobacterium sp. CCB-ST2H9
KEGG pathway phot00542
Class: Metabolism > Glycan biosynthesis and metabolism

O-antigen is a repetitive glycan polymer synthesized as the most variable part in the lipopolysaccharide (LPS) biosynthesis (map00541). Structural diversity of O-antigen repeat units results from genetic diversity as summarized here for completely sequenced Escherichia coli genomes, many of which are for pathogenic strains.
